Organism: Spirodela polyrhiza
Source: MapMan bin assignment (PLAZA 5.0)

Genes assigned to this bin (6):
Spipo24G0031400, Spipo0G0098500, Spipo2G0001800, Spipo21G0000500, Spipo0G0165200, Spipo0G0127200

MapMan bin: RNA biosynthesis > transcriptional regulation > C2C2 transcription factor superfamily > transcription factor (YABBY)
Identifier: 15.5.1.4
Parent bin: RNA biosynthesis > transcriptional regulation > C2C2 transcription factor superfamily
